Clusters of the STRING functional association network
Organism: Streptomyces xanthophaeus
Each line gives the genes, then the name.

GCA_000725805_05148, GCA_000725805_05149, GCA_000725805_05150, GCA_000725805_05151, GCA_000725805_05152 -> Mixed, incl. VanW like protein, and Protein of unknown function (DUF418)
GCA_000725805_01402, GCA_000725805_01403, GCA_000725805_01404, GCA_000725805_01405, GCA_000725805_03513, GCA_000725805_03514, GCA_000725805_03879, GCA_000725805_03880, GCA_000725805_03881, GCA_000725805_04952, GCA_000725805_04953, GCA_000725805_04954, GCA_000725805_04955 -> Mostly uncharacterized, incl. Furfural degradation, and Calcineurin-like phosphoesterase superfamily domain
GCA_000725805_01402, GCA_000725805_01403, GCA_000725805_01404, GCA_000725805_01405, GCA_000725805_04952, GCA_000725805_04953, GCA_000725805_04954, GCA_000725805_04955 -> Mixed, incl. Calcineurin-like phosphoesterase superfamily domain, and Phosphotransferase enzyme family
GCA_000725805_03513, GCA_000725805_03514, GCA_000725805_03879, GCA_000725805_03880, GCA_000725805_03881 -> Mixed, incl. Furfural degradation, and Helicase
GCA_000725805_00033, GCA_000725805_00034, GCA_000725805_04050, GCA_000725805_04051, GCA_000725805_04860, GCA_000725805_06039, GCA_000725805_06040, GCA_000725805_06041, GCA_000725805_06042, GCA_000725805_06043, GCA_000725805_06044, GCA_000725805_06045, GCA_000725805_06046 -> Mixed, incl. Sodium:solute symporter family, and Protein of unknown function, DUF485
GCA_000725805_04860, GCA_000725805_06043, GCA_000725805_06044, GCA_000725805_06045, GCA_000725805_06046 -> Mixed, incl. Sodium:solute symporter family, and Domain present in phytochromes and cGMP-specific phosphodiesterases.
GCA_000725805_00448, GCA_000725805_00449, GCA_000725805_00450, GCA_000725805_00693, GCA_000725805_00694, GCA_000725805_00695, GCA_000725805_00696, GCA_000725805_00868, GCA_000725805_01046, GCA_000725805_01048, GCA_000725805_01049, GCA_000725805_01162, GCA_000725805_01277, GCA_000725805_02004, GCA_000725805_02304, GCA_000725805_02306, GCA_000725805_02307, GCA_000725805_02310, GCA_000725805_02464, GCA_000725805_03462, GCA_000725805_03511, GCA_000725805_03684, GCA_000725805_03685, GCA_000725805_03686, GCA_000725805_03687, GCA_000725805_05464, GCA_000725805_05465, GCA_000725805_05467, GCA_000725805_06620, GCA_000725805_07293, GCA_000725805_07726, GCA_000725805_07727, GCA_000725805_07728, GCA_000725805_07729 -> Mixed, incl. Amino acid permease, and Spore germination protein
GCA_000725805_00448, GCA_000725805_00449, GCA_000725805_00450, GCA_000725805_00693, GCA_000725805_00694, GCA_000725805_00695, GCA_000725805_00696, GCA_000725805_01162, GCA_000725805_03462, GCA_000725805_03684, GCA_000725805_03685, GCA_000725805_03686, GCA_000725805_03687, GCA_000725805_05464, GCA_000725805_05465, GCA_000725805_05467, GCA_000725805_07293, GCA_000725805_07726, GCA_000725805_07727, GCA_000725805_07728, GCA_000725805_07729 -> Mixed, incl. Amino acid permease, and Purine catabolism regulatory protein-like family
GCA_000725805_00448, GCA_000725805_00449, GCA_000725805_00450, GCA_000725805_00693, GCA_000725805_00694, GCA_000725805_00695, GCA_000725805_00696, GCA_000725805_01162, GCA_000725805_03462, GCA_000725805_05464, GCA_000725805_05465, GCA_000725805_05467, GCA_000725805_07293 -> Mixed, incl. Purine catabolism regulatory protein-like family, and Amino acid permease
GCA_000725805_00448, GCA_000725805_00449, GCA_000725805_00450, GCA_000725805_01162, GCA_000725805_03462, GCA_000725805_07293 -> Mixed, incl. Bacterial regulatory protein, Fis family, and Purine catabolism regulatory protein-like family
GCA_000725805_00868, GCA_000725805_01046, GCA_000725805_01048, GCA_000725805_01049, GCA_000725805_01277, GCA_000725805_02004, GCA_000725805_02304, GCA_000725805_02306, GCA_000725805_02307, GCA_000725805_02310, GCA_000725805_02464, GCA_000725805_03511, GCA_000725805_06620 -> Mixed, incl. Amino acid permease, and Spore germination protein
GCA_000725805_00868, GCA_000725805_01277, GCA_000725805_02004, GCA_000725805_03511, GCA_000725805_06620 -> POT family, and Amino acid permease
GCA_000725805_00504, GCA_000725805_00505, GCA_000725805_00923, GCA_000725805_00924, GCA_000725805_01369, GCA_000725805_01370, GCA_000725805_01425, GCA_000725805_01443, GCA_000725805_01962, GCA_000725805_01963, GCA_000725805_01964, GCA_000725805_02116, GCA_000725805_02494, GCA_000725805_02495, GCA_000725805_02496, GCA_000725805_02497, GCA_000725805_02499, GCA_000725805_02817, GCA_000725805_02818, GCA_000725805_02819, GCA_000725805_02820, GCA_000725805_02821, GCA_000725805_03297, GCA_000725805_03394, GCA_000725805_03395, GCA_000725805_04128, GCA_000725805_04129, GCA_000725805_04130, GCA_000725805_04131, GCA_000725805_04266, GCA_000725805_04460, GCA_000725805_04461, GCA_000725805_04462, GCA_000725805_04581, GCA_000725805_04583, GCA_000725805_04585, GCA_000725805_04588, GCA_000725805_04589, GCA_000725805_04590, GCA_000725805_05048, GCA_000725805_05234, GCA_000725805_05247, GCA_000725805_05368, GCA_000725805_05414, GCA_000725805_05627, GCA_000725805_05628, GCA_000725805_06321, GCA_000725805_06322, GCA_000725805_06411, GCA_000725805_07107, GCA_000725805_07108, GCA_000725805_07109, GCA_000725805_07111, GCA_000725805_07694, GCA_000725805_07695, GCA_000725805_07696, GCA_000725805_07697, GCA_000725805_07698 -> Mostly uncharacterized, incl. PIN domain, and DNA recombination
GCA_000725805_00923, GCA_000725805_00924, GCA_000725805_01369, GCA_000725805_01370, GCA_000725805_01425, GCA_000725805_01443, GCA_000725805_03297, GCA_000725805_03394, GCA_000725805_03395, GCA_000725805_04128, GCA_000725805_04129, GCA_000725805_04130, GCA_000725805_04131, GCA_000725805_04266, GCA_000725805_04460, GCA_000725805_04461, GCA_000725805_04462, GCA_000725805_04581, GCA_000725805_04583, GCA_000725805_04585, GCA_000725805_04588, GCA_000725805_04589, GCA_000725805_04590, GCA_000725805_05048, GCA_000725805_05247, GCA_000725805_05368, GCA_000725805_05414, GCA_000725805_06321, GCA_000725805_06322, GCA_000725805_06411, GCA_000725805_07107, GCA_000725805_07108, GCA_000725805_07109, GCA_000725805_07111 -> Mostly uncharacterized, incl. DNA recombination, and Metalloprotease
GCA_000725805_01425, GCA_000725805_01443, GCA_000725805_03297, GCA_000725805_03394, GCA_000725805_03395, GCA_000725805_04128, GCA_000725805_04129, GCA_000725805_04130, GCA_000725805_04131, GCA_000725805_04266, GCA_000725805_04460, GCA_000725805_04461, GCA_000725805_04462, GCA_000725805_05247, GCA_000725805_05414, GCA_000725805_06321, GCA_000725805_06322, GCA_000725805_06411, GCA_000725805_07107, GCA_000725805_07108, GCA_000725805_07109, GCA_000725805_07111 -> Mostly uncharacterized, incl. DNA recombination, and Protein of unknown function (DUF1152)
GCA_000725805_01425, GCA_000725805_01443, GCA_000725805_03297, GCA_000725805_04128, GCA_000725805_04129, GCA_000725805_04130, GCA_000725805_04131, GCA_000725805_04266, GCA_000725805_05247, GCA_000725805_05414, GCA_000725805_06321, GCA_000725805_06322, GCA_000725805_07107, GCA_000725805_07108, GCA_000725805_07109, GCA_000725805_07111 -> Mostly uncharacterized, incl. Protein of unknown function (DUF1152), and Peptidogalycan biosysnthesis/recognition
GCA_000725805_01425, GCA_000725805_01443, GCA_000725805_03297, GCA_000725805_04266, GCA_000725805_05247, GCA_000725805_05414, GCA_000725805_07107, GCA_000725805_07108, GCA_000725805_07109, GCA_000725805_07111 -> Mixed, incl. Protein of unknown function (DUF1152), and Peptidogalycan biosysnthesis/recognition
GCA_000725805_01425, GCA_000725805_01443, GCA_000725805_04266, GCA_000725805_05247, GCA_000725805_05414 -> Mixed, incl. Protein of unknown function (DUF402), and Barstar (barnase inhibitor)
GCA_000725805_05226, GCA_000725805_05227, GCA_000725805_05230, GCA_000725805_05231, GCA_000725805_05232 -> Mixed, incl. SchA/CurD like domain, and Polyketide biosynthetic process
GCA_000725805_04581, GCA_000725805_04583, GCA_000725805_04585, GCA_000725805_04588, GCA_000725805_04589, GCA_000725805_04590, GCA_000725805_05048, GCA_000725805_05368 -> Mixed, incl. FR47-like protein, and Thermolysin metallopeptidase, catalytic domain
GCA_000725805_00504, GCA_000725805_00505, GCA_000725805_01962, GCA_000725805_01963, GCA_000725805_01964, GCA_000725805_02116, GCA_000725805_02494, GCA_000725805_02495, GCA_000725805_02496, GCA_000725805_02497, GCA_000725805_02499, GCA_000725805_02817, GCA_000725805_02818, GCA_000725805_02819, GCA_000725805_02820, GCA_000725805_02821, GCA_000725805_05234, GCA_000725805_05627, GCA_000725805_05628, GCA_000725805_07694, GCA_000725805_07695, GCA_000725805_07696, GCA_000725805_07697, GCA_000725805_07698 -> Mostly uncharacterized, incl. PIN domain, and Predicted membrane protein (DUF2079)
GCA_000725805_02116, GCA_000725805_02494, GCA_000725805_02495, GCA_000725805_02496, GCA_000725805_02497, GCA_000725805_02499, GCA_000725805_05234, GCA_000725805_07694, GCA_000725805_07695, GCA_000725805_07696, GCA_000725805_07697, GCA_000725805_07698 -> Mostly uncharacterized, incl. Glyoxalase-like domain, and Telomere recombination
GCA_000725805_02116, GCA_000725805_05234, GCA_000725805_07694, GCA_000725805_07695, GCA_000725805_07696, GCA_000725805_07697, GCA_000725805_07698 -> Mixed, incl. Glyoxalase-like domain, and OsmC-like protein
GCA_000725805_02494, GCA_000725805_02495, GCA_000725805_02496, GCA_000725805_02497, GCA_000725805_02499 -> Mixed, incl. Telomere recombination, and Helix_turn_helix gluconate operon transcriptional repressor
GCA_000725805_00504, GCA_000725805_00505, GCA_000725805_01962, GCA_000725805_01963, GCA_000725805_01964, GCA_000725805_02817, GCA_000725805_02818, GCA_000725805_02819, GCA_000725805_02820, GCA_000725805_02821, GCA_000725805_05627, GCA_000725805_05628 -> Mixed, incl. PIN domain, and Predicted membrane protein (DUF2079)
GCA_000725805_00504, GCA_000725805_00505, GCA_000725805_01962, GCA_000725805_01963, GCA_000725805_01964, GCA_000725805_05627, GCA_000725805_05628 -> Mixed, incl. PIN domain, and Predicted membrane protein (DUF2079)
GCA_000725805_02817, GCA_000725805_02818, GCA_000725805_02819, GCA_000725805_02820, GCA_000725805_02821 -> Mixed, incl. Magnesium chelatase activity, and Iron ion transmembrane transporter activity
GCA_000725805_00094, GCA_000725805_00095, GCA_000725805_00096, GCA_000725805_01329, GCA_000725805_01648, GCA_000725805_01649, GCA_000725805_02118, GCA_000725805_02119, GCA_000725805_02189, GCA_000725805_02190, GCA_000725805_02710, GCA_000725805_03046, GCA_000725805_04342, GCA_000725805_04522, GCA_000725805_06195, GCA_000725805_07576 -> HxlR-like helix-turn-helix, and Succinyltransferase activity
GCA_000725805_01329, GCA_000725805_01648, GCA_000725805_01649, GCA_000725805_02118, GCA_000725805_02119, GCA_000725805_02710, GCA_000725805_03046, GCA_000725805_04342, GCA_000725805_04522, GCA_000725805_06195, GCA_000725805_07576 -> HxlR-like helix-turn-helix, and Endoribonuclease L-PSP
GCA_000725805_01329, GCA_000725805_03046, GCA_000725805_04342, GCA_000725805_04522, GCA_000725805_06195 -> HxlR-like helix-turn-helix
GCA_000725805_00036, GCA_000725805_00037, GCA_000725805_00039, GCA_000725805_00040, GCA_000725805_00041, GCA_000725805_00042, GCA_000725805_00043, GCA_000725805_00044, GCA_000725805_00047, GCA_000725805_00048, GCA_000725805_00049, GCA_000725805_00419, GCA_000725805_02545, GCA_000725805_03044, GCA_000725805_06503, GCA_000725805_06504, GCA_000725805_06505, GCA_000725805_06506, GCA_000725805_06507, GCA_000725805_06509, GCA_000725805_06538, GCA_000725805_06539, GCA_000725805_07232, GCA_000725805_07233, GCA_000725805_07741, GCA_000725805_07742, GCA_000725805_07743, GCA_000725805_07744, GCA_000725805_07745 -> Mixed, incl. Amidohydrolase, and KR domain
GCA_000725805_00036, GCA_000725805_00037, GCA_000725805_00039, GCA_000725805_00040, GCA_000725805_00041, GCA_000725805_00042, GCA_000725805_00043, GCA_000725805_00044, GCA_000725805_00047, GCA_000725805_00048, GCA_000725805_00049, GCA_000725805_00419, GCA_000725805_02545, GCA_000725805_03044, GCA_000725805_06538, GCA_000725805_06539, GCA_000725805_07232, GCA_000725805_07233, GCA_000725805_07741, GCA_000725805_07742, GCA_000725805_07743, GCA_000725805_07744, GCA_000725805_07745 -> Mostly uncharacterized, incl. Amidohydrolase, and VIT family
GCA_000725805_00094, GCA_000725805_00095, GCA_000725805_00096, GCA_000725805_02189, GCA_000725805_02190 -> Succinyltransferase activity, and HxlR-like helix-turn-helix
GCA_000725805_01566, GCA_000725805_01567, GCA_000725805_01568, GCA_000725805_01569, GCA_000725805_01571, GCA_000725805_01572 -> Mixed, incl. Sugar (and other) transporter, and Infection with Mycobacterium tuberculosis
GCA_000725805_00040, GCA_000725805_00041, GCA_000725805_00042, GCA_000725805_00043, GCA_000725805_00044, GCA_000725805_00047, GCA_000725805_00048, GCA_000725805_00049, GCA_000725805_00419, GCA_000725805_02545 -> Mixed, incl. Amidohydrolase, and VIT family
GCA_000725805_04220, GCA_000725805_04221, GCA_000725805_04222, GCA_000725805_04223, GCA_000725805_05927, GCA_000725805_05928, GCA_000725805_05929, GCA_000725805_05930 -> Mostly uncharacterized, incl. Pyridoxal-phosphate dependent enzyme
GCA_000725805_00040, GCA_000725805_00041, GCA_000725805_00042, GCA_000725805_00043, GCA_000725805_00044 -> Amidohydrolase, and Acetoacetate decarboxylase (ADC)
GCA_000725805_00708, GCA_000725805_00709, GCA_000725805_00710, GCA_000725805_01054, GCA_000725805_01055, GCA_000725805_01056, GCA_000725805_01388, GCA_000725805_01389, GCA_000725805_01390, GCA_000725805_01391, GCA_000725805_01652, GCA_000725805_01653, GCA_000725805_01654, GCA_000725805_01655, GCA_000725805_01656, GCA_000725805_01657, GCA_000725805_01658, GCA_000725805_01659, GCA_000725805_01660, GCA_000725805_01661, GCA_000725805_01662, GCA_000725805_01664, GCA_000725805_02019, GCA_000725805_02021, GCA_000725805_02022, GCA_000725805_02023, GCA_000725805_02044, GCA_000725805_02475, GCA_000725805_02476, GCA_000725805_03388, GCA_000725805_03389, GCA_000725805_04376, GCA_000725805_04629, GCA_000725805_04630, GCA_000725805_04631, GCA_000725805_04632, GCA_000725805_04633, GCA_000725805_04663, GCA_000725805_04664, GCA_000725805_04665, GCA_000725805_04666, GCA_000725805_04667, GCA_000725805_04668, GCA_000725805_04669, GCA_000725805_04670, GCA_000725805_05379, GCA_000725805_05383, GCA_000725805_05384, GCA_000725805_05385, GCA_000725805_05677, GCA_000725805_05678, GCA_000725805_07581 -> Mostly uncharacterized, incl. Response to virus, and Domain of unknown function (DUF4135)
GCA_000725805_00708, GCA_000725805_00709, GCA_000725805_00710, GCA_000725805_01652, GCA_000725805_01653, GCA_000725805_01654, GCA_000725805_01655, GCA_000725805_01656, GCA_000725805_01657, GCA_000725805_01658, GCA_000725805_01659, GCA_000725805_01660, GCA_000725805_01661, GCA_000725805_01662, GCA_000725805_01664, GCA_000725805_04629, GCA_000725805_04630, GCA_000725805_04631, GCA_000725805_04632, GCA_000725805_04633, GCA_000725805_04663, GCA_000725805_04664, GCA_000725805_04665, GCA_000725805_04666, GCA_000725805_04667, GCA_000725805_04668, GCA_000725805_04669, GCA_000725805_04670, GCA_000725805_05379, GCA_000725805_05383, GCA_000725805_05384, GCA_000725805_05385 -> Mixed, incl. Response to virus, and Domain of unknown function (DUF4135)
GCA_000725805_00708, GCA_000725805_00709, GCA_000725805_00710, GCA_000725805_01652, GCA_000725805_01653, GCA_000725805_01654, GCA_000725805_01655, GCA_000725805_01656, GCA_000725805_01657, GCA_000725805_01658, GCA_000725805_01659, GCA_000725805_01660, GCA_000725805_01661, GCA_000725805_01662, GCA_000725805_01664, GCA_000725805_04629, GCA_000725805_04630, GCA_000725805_04631, GCA_000725805_04632, GCA_000725805_04633, GCA_000725805_05379, GCA_000725805_05383, GCA_000725805_05384, GCA_000725805_05385 -> Mixed, incl. Response to virus, and Domain of unknown function (DUF4135)
